AGORA2 Citrobacter portucalensis P10159: Pentose phosphate pathway
Organism: Citrobacter portucalensis P10159
26 reactions and 29 genes.

1. 5-dehydro-D-gluconate reductase (5DGLCNR), EC 1.1.1.69
   5-Dehydro-D-gluconate + proton + Nicotinamide adenine dinucleotide phosphate - reduced <-> D-gluconate + Nicotinamide adenine dinucleotide phosphate  (cytosol)
   Genes: Citrobacter_portucalensis_P10159__.RAST.CDS.1987
   MetaNetX MNXR7181

2. gluconokinase (GNK), EC 2.7.1.12
   ATP + D-gluconate -> 6-Phospho-D-gluconate + ADP + proton  (cytosol)
   Genes: Citrobacter_portucalensis_P10159__.RAST.CDS.2443
   Rhea 19436; KEGG R01737; MetaNetX MNXR100390

3. 6-phosphogluconate dehydratase (EDD), EC 4.2.1.12
   6-Phospho-D-gluconate -> 2-Dehydro-3-deoxy-D-gluconate 6-phosphate + Water  (cytosol)
   Genes: Citrobacter_portucalensis_P10159__.RAST.CDS.4899
   MetaNetX MNXR1874

4. 2-dehydro-3-deoxy-phosphogluconate aldolase (EDA), EC 4.1.2.14
   2-Dehydro-3-deoxy-D-gluconate 6-phosphate -> Glyceraldehyde 3-phosphate + Pyruvate  (cytosol)

5. 2-Deoxy-D-ribose-5-phosphate acetaldehyde-lyase (DRPAr), EC 4.1.2.4
   2-deoxy-D-ribose 5-phosphate(2-) <-> Acetaldehyde + Glyceraldehyde 3-phosphate  (cytosol)
   Genes: Citrobacter_portucalensis_P10159__.RAST.CDS.2077
   MetaNetX MNXR50871

6. Transaldolase (TALA), EC 2.2.1.2
   Glyceraldehyde 3-phosphate + Sedoheptulose 7-phosphate <-> D-Erythrose 4-phosphate + D-Fructose 6-phosphate  (cytosol)
   Genes: Citrobacter_portucalensis_P10159__.RAST.CDS.3012 or Citrobacter_portucalensis_P10159__.RAST.CDS.1204 or Citrobacter_portucalensis_P10159__.RAST.CDS.2051
   KEGG R01827; MetaNetX MNXR104715

7. Sedoheptulose 1,7-bisphosphate D-glyceraldehyde-3-phosphate-lyase (FBA3), EC 4.1.2.13
   Sedoheptulose 1,7-bisphosphate <-> Dihydroxyacetone phosphate + D-Erythrose 4-phosphate  (cytosol)
   Genes: Citrobacter_portucalensis_P10159__.RAST.CDS.3673 or Citrobacter_portucalensis_P10159__.RAST.CDS.4554
   MetaNetX MNXR2186

8. Transketolase (TKT2), EC 2.2.1.1
   D-Erythrose 4-phosphate + D-xylulose 5-phosphate(2-) <-> D-Fructose 6-phosphate + Glyceraldehyde 3-phosphate  (cytosol)
   Genes: (Citrobacter_portucalensis_P10159__.RAST.CDS.3670 or Citrobacter_portucalensis_P10159__.RAST.CDS.4241) or (Citrobacter_portucalensis_P10159__.RAST.CDS.4717 or Citrobacter_portucalensis_P10159__.RAST.CDS.1514) or (Citrobacter_portucalensis_P10159__.RAST.CDS.4718 or Citrobacter_portucalensis_P10159__.RAST.CDS.1515)
   KEGG R01830; MetaNetX MNXR104869

9. Transketolase (TKT1), EC 2.2.1.1
   alpha-D-Ribose 5-phosphate + D-xylulose 5-phosphate(2-) <-> Glyceraldehyde 3-phosphate + Sedoheptulose 7-phosphate  (cytosol)
   Genes: (Citrobacter_portucalensis_P10159__.RAST.CDS.3670 or Citrobacter_portucalensis_P10159__.RAST.CDS.4241) or (Citrobacter_portucalensis_P10159__.RAST.CDS.4717 or Citrobacter_portucalensis_P10159__.RAST.CDS.1514) or (Citrobacter_portucalensis_P10159__.RAST.CDS.1515 or Citrobacter_portucalensis_P10159__.RAST.CDS.4718)
   MetaNetX MNXR104868

10. ATPSedoheptulose 7-phosphate 1-phosphotransferase (PFK_3), EC 2.7.1.11
   ATP + Sedoheptulose 7-phosphate -> ADP + proton + Sedoheptulose 1,7-bisphosphate  (cytosol)
   Genes: Citrobacter_portucalensis_P10159__.RAST.CDS.2977
   MetaNetX MNXR4174

11. Phosphogluconate Dehydrogenase (GND), EC 1.1.1.351, 1.1.1.44
   6-Phospho-D-gluconate + Nicotinamide adenine dinucleotide phosphate -> Carbon dioxide + Nicotinamide adenine dinucleotide phosphate - reduced + D-ribulose 5-phosphate(2-)  (cytosol)
   Genes: Citrobacter_portucalensis_P10159__.RAST.CDS.4633
   Rhea 10119; KEGG R01528; MetaNetX MNXR100389

12. Ribulose 5-Phosphate 3-Epimerase (RPE), EC 5.1.3.1
   D-ribulose 5-phosphate(2-) <-> D-xylulose 5-phosphate(2-)  (cytosol)
   Genes: Citrobacter_portucalensis_P10159__.RAST.CDS.2396
   KEGG R01529; MetaNetX MNXR104083

13. Ribose-5-Phosphate Isomerase (RPI), EC 5.3.1.6
   alpha-D-Ribose 5-phosphate <-> D-ribulose 5-phosphate(2-)  (cytosol)
   Genes: Citrobacter_portucalensis_P10159__.RAST.CDS.3683
   MetaNetX MNXR104084

14. phosphogluconate dehydrogenase, NAD-dependent (GND2)
   6-Phospho-D-gluconate + Nicotinamide adenine dinucleotide -> Carbon dioxide + Nicotinamide adenine dinucleotide - reduced + D-ribulose 5-phosphate(2-)  (cytosol)
   Genes: Citrobacter_portucalensis_P10159__.RAST.CDS.4633
   MetaNetX MNXR22552

15. Deoxyribokinase (DRBK), EC 2.7.1.15
   ATP + 2-deoxy-D-ribose -> 2-deoxy-D-ribose 5-phosphate(2-) + ADP + proton  (cytosol)
   Genes: Citrobacter_portucalensis_P10159__.RAST.CDS.2826 or Citrobacter_portucalensis_P10159__.RAST.CDS.2759
   Rhea 30874; KEGG R02750; MetaNetX MNXR97781

16. 2-Deoxy-D-Ribose 1-Phosphate 1, 5-Phosphomutase Ec:5.4.2.7 (r0570)
   2-Deoxy-D-ribose 1-phosphate <-> 2-deoxy-D-ribose 5-phosphate(2-)  (cytosol)
   Genes: Citrobacter_portucalensis_P10159__.RAST.CDS.2075
   MetaNetX MNXR4396

17. beta-D-Glucose-6-phosphateNADP+ 1-oxoreductase (G6PBDH), EC 1.1.1.49
   beta-D-glucose 6-phosphate + Nicotinamide adenine dinucleotide phosphate <-> 6-phospho-D-glucono-1,5-lactone + proton + Nicotinamide adenine dinucleotide phosphate - reduced  (cytosol)
   Genes: Citrobacter_portucalensis_P10159__.RAST.CDS.4898
   MetaNetX MNXR2456

18. 6-Phosphogluconolactonase (PGL), EC 3.1.1.31
   6-phospho-D-glucono-1,5-lactone + Water -> 6-Phospho-D-gluconate + proton  (cytosol)
   Genes: Citrobacter_portucalensis_P10159__.RAST.CDS.1333
   Rhea 12559; KEGG R02035; MetaNetX MNXR102539

19. glucose 6-phosphate dehydrogenase (G6PDH2)
   D-Glucose 6-phosphate + Nicotinamide adenine dinucleotide phosphate -> 6-phospho-D-glucono-1,5-lactone + proton + Nicotinamide adenine dinucleotide phosphate - reduced  (cytosol)
   Genes: Citrobacter_portucalensis_P10159__.RAST.CDS.4898

20. Glucose dehydrogenase (ubiquinone-8 as acceptor), periplasmatic (GLCDepp)
   D-glucose [periplasm] + Water [periplasm] + Ubiquinone-8 [cytosol] -> D-gluconate [periplasm] + proton [periplasm] + Ubiquinol-8 [cytosol]

21. Phosphopentomutase (PPM), EC 5.4.2.-, 5.4.2.2, 5.4.2.7
   alpha-D-Ribose 1-phosphate <-> alpha-D-Ribose 5-phosphate  (cytosol)
   Genes: Citrobacter_portucalensis_P10159__.RAST.CDS.2075
   MetaNetX MNXR103115

22. Phosphoribosylpyrophosphate Synthetase (PRPPS), EC 2.7.6.1
   ATP + alpha-D-Ribose 5-phosphate <-> AMP + proton + 5-Phospho-alpha-D-ribose 1-diphosphate  (cytosol)
   Genes: Citrobacter_portucalensis_P10159__.RAST.CDS.103 or Citrobacter_portucalensis_P10159__.RAST.CDS.2374
   MetaNetX MNXR103215

23. Ribokinase (RBK), EC 2.7.1.15
   ATP + D-ribose -> ADP + proton + alpha-D-Ribose 5-phosphate  (cytosol)
   Genes: Citrobacter_portucalensis_P10159__.RAST.CDS.2826 or Citrobacter_portucalensis_P10159__.RAST.CDS.2759
   MetaNetX MNXR103431

24. D-Ribulokinase (RBK_D), EC 2.7.1.47
   ATP + D-ribulose -> ADP + proton + D-ribulose 5-phosphate(2-)  (cytosol)
   Genes: Citrobacter_portucalensis_P10159__.RAST.CDS.1996 or Citrobacter_portucalensis_P10159__.RAST.CDS.4119

25. L-ribulokinase (L-ribulose) (RBK_L1), EC 2.7.1.16
   ATP + L-Ribulose -> ADP + proton + L-Ribulose 5-phosphate  (cytosol)
   Genes: Citrobacter_portucalensis_P10159__.RAST.CDS.1996
   MetaNetX MNXR5448

26. Xylulokinase (XYLK), EC 2.7.1.17
   ATP + D-xylulose -> ADP + proton + D-xylulose 5-phosphate(2-)  (cytosol)
   Genes: Citrobacter_portucalensis_P10159__.RAST.CDS.2610
   KEGG R01639; MetaNetX MNXR105255